Organism: Oropetium thomaeum
Source: MapMan bin assignment (PLAZA 5.0)

Genes assigned to this bin (3):
- Ot_Chr2_g17557
- Ot_Chr4_g07832
- Ot_Chr7_g09531

MapMan bin: Protein modification > phosphorylation > TKL protein kinase superfamily > LRR-VI protein kinase families > protein kinase (LRR-VI-1)
Identifier: 18.4.1.6.1
Parent bin: Protein modification > phosphorylation > TKL protein kinase superfamily > LRR-VI protein kinase families
